Organism: Tropheryma whipplei Twist, genome GCF_000007485.1 (Actinomycetota); 1 of 27 orthologous groups of one pathway present.

- GspO, Type II secretion system/type IV prepilin peptidase GspO/PulO/PilD (COG1989): TWT_RS03245 (WP_011102655.1, 194 aa)
Not found in this genome: EpsS (COG6003), FimT (COG4970), GspC (COG3031), GspD (COG1450), GspE (COG2804), GspF (COG1459), GspL (COG4972), GspM (COG3166), GspN (COG6001), GspO (COG2165), GspS (COG6002), ComE (COG4796), PulJ (COG4795), PilO (COG3167), FimV (COG3170), PilA (COG4969), PilE (COG4968), PilF (COG3063), PilJ (COG6004), PilT (COG2805), PilV (COG4967), PilW (COG4966), PilX (COG4726), PilY1 (COG3419), PilX2 (COG6006), PilY2 (COG6005)

Pathway or system: Type II secretion/Type IV pili.
